Organism: Citrus clementina
Source: MapMan bin assignment (PLAZA 5.0)

Genes assigned to this bin (35):
LOC18053826 LOC18033406 LOC18031314 Ciclev10029868m.g Ciclev10017476m.g LOC18050966 LOC18032094 LOC18044817 LOC18036386 LOC18048567 LOC18039643 LOC18032128 LOC18054316 LOC18031610 LOC18050301 LOC18031628 LOC18039642 LOC18031372 Ciclev10010159m.g LOC18054627 LOC18033138 LOC18032542 LOC18033105 LOC18031710 LOC18033090
LOC18038293 LOC18033572 LOC18033223 LOC18032736 LOC18034702 LOC18046087 LOC18032088 Ciclev10024999m.g LOC18033410 LOC18032711

MapMan bin: Solute transport > channels > VIC superfamily > cyclic nucleotide-gated cation channel (CNGC)
Identifier: 24.3.2.4
Parent bin: Solute transport > channels > VIC superfamily
